A KEGG organism pathway
Organism: Leadbetterella byssophila (Prokaryotes > Bacteria > Bacteroidota > Leadbetterella)
The steps and any description are KEGG's general ones. This genome's genes are matched to them by orthology.

Reactions:
- Homogentisate => 4-Maleylacetoacetate. Homogentisate + Oxygen <=> 4-Maleylacetoacetate (R02519, EC 1.13.11.5). Catalysed by homogentisate 1,2-dioxygenase: Lbys_3502.
- 4-Fumarylacetoacetate => Fumarate + Acetoacetate. Acetoacetate + Fumarate <=> 4-Fumarylacetoacetate + H2O (R01364, EC 3.7.1.2). Catalysed by fumarylacetoacetase: Lbys_3503.

This pathway is Styrene degradation - Leadbetterella byssophila.
KEGG pathway lby00643
Class: Metabolism > Xenobiotics biodegradation and metabolism
